# RNA biosynthesis > transcriptional regulation > transcriptional repression > PPD-KIX repressor complex > component PEAPOD

Organism: Spirodela polyrhiza
Source: MapMan bin assignment (MapMan store resource 545)

Genes assigned to this bin (1):
- spipo0g0112600

Identifier: 15.5.51.7.1
Parent bin: RNA biosynthesis > transcriptional regulation > transcriptional repression > PPD-KIX repressor complex
